Pathway: Starch and sucrose metabolism - Mycolicibacterium fallax
KEGG pathway mfx00500
Organism: Mycolicibacterium fallax (Prokaryotes > Bacteria > Actinomycetota > Mycolicibacterium)
Projected from a reference pathway through KEGG orthologs, so not all of it need apply to this organism.
Class: Metabolism > Carbohydrate metabolism

## Glycogen biosynthesis, glucose-1P => glycogen/starch (module M00854, complete in this genome)
1. D-Glucose 1-phosphate => UDP-glucose. UTP + D-Glucose 1-phosphate <=> Diphosphate + UDP-glucose (R00289, EC 2.7.7.9). Catalysed by UTP--glucose-1-phosphate uridylyltransferase: galU (MFAL_36890).
2. UDP-glucose => Amylose. UDP-glucose + Amylose <=> UDP + Amylose (R00292, EC 2.4.1.11). Catalysed by glycogen synthase: MFAL_15900.
3. From the substrate of step 1: D-Glucose 1-phosphate => ADP-glucose. ATP + D-Glucose 1-phosphate <=> Diphosphate + ADP-glucose (R00948, EC 2.7.7.27). Catalysed by glucose-1-phosphate adenylyltransferase: glgC (MFAL_38940).
4. ADP-glucose => Amylose. Reaction R02421. No gene is listed for this step.
5. Amylose <=> Starch (R02110, EC 2.4.1.18). Catalysed by 1,4-alpha-glucan branching enzyme: glgB (MFAL_00450); 1,4-alpha-glucan branching enzyme: MFAL_15890.

## Trehalose biosynthesis, D-glucose-1P => trehalose (module M00565, partly present)
1. D-Glucose 1-phosphate => ADP-glucose. Reaction R00948 (glgC), as in step 3 of module M00854.
2. ADP-glucose => Amylose. Reaction R02421. No gene is listed for this step.
3. Amylose => Starch. Reaction R02110 (glgB, MFAL_15890), as in step 5 of module M00854.
4. Starch => Maltodextrin. Starch + n H2O <=> (n+1) Maltodextrin (R11261, EC 3.2.1.68). Catalysed by isoamylase: glgX_1 (MFAL_06920), glgX_2 (MFAL_25710).
5. Maltodextrin <=> 1-alpha-D-[(1->4)-alpha-D-Glucosyl](n-1)-alpha-D-glucopyranoside (R01824, EC 5.4.99.15). Catalysed by (1->4)-alpha-D-glucan 1-alpha-D-glucosylmutase: treY (MFAL_06910).
6. 1-alpha-D-[(1->4)-alpha-D-Glucosyl](n-1)-alpha-D-glucopyranoside => alpha,alpha-Trehalose. 1-alpha-D-[(1->4)-alpha-D-Glucosyl](n-1)-alpha-D-glucopyranoside + H2O <=> alpha,alpha-Trehalose + Maltodextrin (R11256, EC 3.2.1.141). Catalysed by maltooligosyltrehalose trehalohydrolase: treZ (MFAL_06900).

## Glycogen degradation, glycogen => glucose-6P (module M00855, partly present)
1. Starch => D-Glucose 1-phosphate. Starch + Orthophosphate <=> Amylose + D-Glucose 1-phosphate (R02111, EC 2.4.1.1). Catalysed by glycogen phosphorylase: MFAL_13970; 4-alpha-glucanotransferase: malQ (MFAL_10980).
2. D-Glucose 1-phosphate <=> D-Glucose 6-phosphate (R08639, EC 5.4.2.2). Catalysed by phosphoglucomutase: pgm (MFAL_16540).

## Further reactions
* D-Glucose => D-Glucose 6-phosphate. ATP + D-Glucose <=> ADP + D-Glucose 6-phosphate (R00299, EC 2.7.1.2). Catalysed by glucokinase: MFAL_21640.
* alpha,alpha-Trehalose => D-Glucose. alpha,alpha-Trehalose + H2O <=> 2 D-Glucose (R00010, EC 3.2.1.28). Catalysed by alpha,alpha-trehalase: MFAL_14610.
* D-Glucose 6-phosphate <=> D-Fructose 6-phosphate (R00771, EC 5.3.1.9). Catalysed by glucose-6-phosphate isomerase: pgi (MFAL_36430).
* UDP-glucose + D-Glucose 6-phosphate => alpha,alpha'-Trehalose 6-phosphate. UDP-glucose + alpha-D-Glucose 6-phosphate <=> UDP + alpha,alpha'-Trehalose 6-phosphate (R02737, EC 2.4.1.15). Catalysed by trehalose 6-phosphate synthase: otsA (MFAL_33990).
* alpha,alpha'-Trehalose 6-phosphate => alpha,alpha-Trehalose. alpha,alpha'-Trehalose 6-phosphate + H2O <=> alpha,alpha-Trehalose + Orthophosphate (R02778, EC 3.1.3.12). Catalysed by trehalose 6-phosphate phosphatase: otsB (MFAL_32530).
* alpha,alpha-Trehalose => alpha,alpha'-Trehalose 6-phosphate. alpha,alpha-Trehalose + Protein N(pi)-phospho-L-histidine <=> alpha,alpha'-Trehalose 6-phosphate + Protein histidine (R02780, EC 2.7.1.201). Catalysed by sugar PTS system EIIA component: MFAL_36250.
* D-Glucose 1-phosphate + ADP-glucose => alpha-Maltose 1-phosphate. ADP-glucose + D-Glucose 1-phosphate <=> ADP + alpha-Maltose 1-phosphate (R11530, EC 2.4.1.342). Catalysed by alpha-maltose-1-phosphate synthase: MFAL_38930.
* alpha-Maltose 1-phosphate => Amylose. alpha-Maltose 1-phosphate + Amylose(n) <=> Orthophosphate + Amylose(n+2) (R09994, EC 2.4.99.16). Catalysed by starch synthase (maltosyl-transferring): glgE (MFAL_00460).
* Cellulose => Cellodextrin. Cellulose + H2O <=> Cellulose + Cellodextrin (R11307, EC 3.2.1.4). Catalysed by endoglucanase: celA1 (MFAL_26680).
* Cellodextrin <=> Cellobiose (R11308, EC 3.2.1.4). Catalysed by endoglucanase: celA1.
* Starch <=> Dextrin + Maltose (R02112, EC 3.2.1.1, 3.2.1.133). Catalysed by cyclomaltodextrinase / maltogenic alpha-amylase / neopullulanase: MFAL_08500; maltose alpha-D-glucosyltransferase / alpha-amylase: treS (MFAL_25860).
* Maltose => D-Glucose. Maltose + H2O <=> 2 D-Glucose (R00028, EC 3.2.1.20). Catalysed by alpha-glucosidase: malZ (MFAL_39600).
* Maltose <=> alpha,alpha-Trehalose (R01557, EC 5.4.99.16). Catalysed by maltose alpha-D-glucosyltransferase / alpha-amylase: treS.
* Maltose => Maltose 6'-phosphate. Protein N(pi)-phospho-L-histidine + Maltose <=> Protein histidine + Maltose 6'-phosphate (R04111, EC 2.7.1.208). Catalysed by sugar PTS system EIIA component: MFAL_36250.
* Maltose => D-Glucose + Amylose. Amylose + n D-Glucose <=> n Maltose (R05196, EC 2.4.1.25). Catalysed by 4-alpha-glucanotransferase: malQ.
* Maltose => alpha-Maltose 1-phosphate. ATP + Maltose <=> ADP + alpha-Maltose 1-phosphate (R09945, EC 2.7.1.175). Catalysed by maltokinase: mak (MFAL_25850).
* Cyclomaltodextrin => Maltodextrin. Cyclomaltodextrin + H2O <=> Maltodextrin (R03122, EC 3.2.1.54). Catalysed by cyclomaltodextrinase / maltogenic alpha-amylase / neopullulanase: MFAL_08500.
* Maltodextrin => Maltose. Maltodextrin + H2O <=> Maltose (R11262, EC 3.2.1.1, 3.2.1.133). Catalysed by cyclomaltodextrinase / maltogenic alpha-amylase / neopullulanase: MFAL_08500; maltose alpha-D-glucosyltransferase / alpha-amylase: treS.
* Sucrose => D-Glucose + D-Fructose. Sucrose + H2O <=> D-Fructose + D-Glucose (R00801, EC 3.2.1.20). Catalysed by alpha-glucosidase: malZ.
* D-Fructose => D-Fructose 6-phosphate. ATP + D-Fructose <=> ADP + D-Fructose 6-phosphate (R00760, EC 2.7.1.4). Catalysed by fructokinase: MFAL_26450.

## Modules complete in this genome
* Glycogen biosynthesis, glucose-1P => glycogen/starch (M00854)
